# Glyoxylate and dicarboxylate metabolism - Shewanella zhangzhouensis
KEGG pathway szh00630
Organism: Shewanella zhangzhouensis (Prokaryotes > Bacteria > other Gammaproteobacteria > Shewanella)
Derived from the reference map by orthology, which does not show that the pathway is active here.
Class: Metabolism > Carbohydrate metabolism

Glyoxylate cycle (module M00012, complete in this genome)
(1) Acetyl-CoA + Oxaloacetate <=> Citrate. Citrate + CoA <=> Acetyl-CoA + H2O + Oxaloacetate (R00351, EC 2.3.3.1, 2.3.3.5). Catalysed by citrate synthase: K0H63_07625; 2-methylcitrate synthase: prpC (K0H63_18065).
(2) Citrate <=> cis-Aconitate. Citrate <=> cis-Aconitate + H2O (R01325, EC 4.2.1.3). Catalysed by aconitate hydratase 2 / 2-methylisocitrate dehydratase: acnB (K0H63_02045).
(3) cis-Aconitate <=> Isocitrate. Isocitrate <=> cis-Aconitate + H2O (R01900, EC 4.2.1.3). Catalysed by aconitate hydratase 2 / 2-methylisocitrate dehydratase: acnB.
(4) Isocitrate => Glyoxylate. Isocitrate <=> Succinate + Glyoxylate (R00479, EC 4.1.3.1). Catalysed by isocitrate/methylisocitrate lyase: aceA (K0H63_13200).
(5) Acetyl-CoA + Glyoxylate <=> (S)-Malate. (S)-Malate + CoA <=> Acetyl-CoA + H2O + Glyoxylate (R00472, EC 2.3.3.9). Catalysed by malate synthase: aceB (K0H63_13205).
(6) (S)-Malate <=> Oxaloacetate. (S)-Malate + NAD+ <=> Oxaloacetate + NADH + H+ (R00342, EC 1.1.1.37). Catalysed by malate dehydrogenase: mdh (K0H63_03740).

Photorespiration (module M00532, partly present)
(1) D-Ribulose 1,5-bisphosphate => 2-Phosphoglycolate + 3-Phospho-D-glycerate. Reaction R03140. No gene is listed for this step.
(2) 2-Phosphoglycolate => Glycolate. 2-Phosphoglycolate + H2O <=> Glycolate + Orthophosphate (R01334, EC 3.1.3.18). Catalysed by phosphoglycolate phosphatase: K0H63_11165, K0H63_18400.
(3) Glycolate + Oxygen <=> Glyoxylate + Hydrogen peroxide. Reaction R00475. No gene is listed for this step.
(4) Hydrogen peroxide => Oxygen. 2 Hydrogen peroxide <=> Oxygen + 2 H2O (R00009, EC 1.11.1.6). Catalysed by catalase: K0H63_04125, katB (K0H63_16135).
(5) From the product of step 3: Glyoxylate + L-Glutamate => 2-Oxoglutarate + Glycine. Glycine + 2-Oxoglutarate <=> Glyoxylate + L-Glutamate (R00372, EC 2.6.1.44). Catalysed by alanine-glyoxylate transaminase / serine-glyoxylate transaminase / serine-pyruvate transaminase: K0H63_17935.
- Alternative to step 5: Glyoxylate => Glycine. L-Alanine + Glyoxylate <=> Pyruvate + Glycine (R00369, EC 2.6.1.44). Catalysed by alanine-glyoxylate transaminase / serine-glyoxylate transaminase / serine-pyruvate transaminase: K0H63_17935.
(6) Glycine => L-Serine. 5,10-Methylenetetrahydrofolate + Glycine + H2O <=> Tetrahydrofolate + L-Serine (R00945, EC 2.1.2.1). Catalysed by glycine hydroxymethyltransferase: K0H63_05490.
(7) L-Serine + Glyoxylate <=> Hydroxypyruvate + Glycine (R00588, EC 2.6.1.45). Catalysed by alanine-glyoxylate transaminase / serine-glyoxylate transaminase / serine-pyruvate transaminase: K0H63_17935.
(8) Hydroxypyruvate => D-Glycerate. D-Glycerate + NAD+ <=> Hydroxypyruvate + NADH + H+ (R01388, EC 1.1.1.29). Catalysed by glycerate dehydrogenase: K0H63_15495.
(9) D-Glycerate => 3-Phospho-D-glycerate. Reaction R01514. No gene is listed for this step.
(10) From the product of step 7: Glycine => Ammonia. Glycine + Tetrahydrofolate + NAD+ <=> 5,10-Methylenetetrahydrofolate + Ammonia + CO2 + NADH + H+ (R01221, EC 1.4.1.27). Catalysed by glycine cleavage system P protein (glycine dehydrogenase): gcvP (K0H63_15050); dihydrolipoyl dehydrogenase: lpdA (K0H63_02020); glycine cleavage system T protein (aminomethyltransferase): gcvT (K0H63_15060); glycine cleavage system H protein: gcvH (K0H63_15055).

Further reactions
- Acetyl-CoA => Acetoacetyl-CoA. 2 Acetyl-CoA <=> CoA + Acetoacetyl-CoA (R00238, EC 2.3.1.9). Catalysed by acetyl-CoA C-acetyltransferase: K0H63_07375.
- Formate <=> CO2. Formate + NAD+ <=> H+ + CO2 + NADH (R00519, EC 1.17.1.9). Catalysed by formate dehydrogenase major subunit: K0H63_19695, K0H63_19715; formate dehydrogenase iron-sulfur subunit: fdh3B (K0H63_19690), fdh3B (K0H63_19710); formate dehydrogenase subunit gamma: K0H63_19685, K0H63_19705.
- Glycolate <=> Glyoxylate. Glycolate + NAD+ <=> Glyoxylate + NADH + H+ (R00717, EC 1.1.1.29). Catalysed by glycerate dehydrogenase: K0H63_15495.
- L-Glutamate => L-Glutamine. ATP + L-Glutamate + Ammonia <=> ADP + Orthophosphate + L-Glutamine (R00253, EC 6.3.1.2). Catalysed by glutamine synthetase: K0H63_06390, K0H63_14695, glnA (K0H63_18680).
- D-Glycerate => 2-Phospho-D-glycerate. D-Glycerate + ATP <=> 2-Phospho-D-glycerate + ADP (R08572, EC 2.7.1.165). Catalysed by glycerate 2-kinase: K0H63_17650.
- Acetate => Acetyl-CoA. ATP + Acetate + CoA <=> AMP + Diphosphate + Acetyl-CoA (R00235, EC 6.2.1.1). Catalysed by acetyl-CoA synthetase: acs (K0H63_11625).
- 4-Hydroxy-2-oxoglutarate <=> Pyruvate + Glyoxylate (R00470, EC 4.1.3.42). Catalysed by 2-dehydro-3-deoxyphosphogluconate aldolase / (4S)-4-hydroxy-2-oxoglutarate aldolase: K0H63_10105.
- N-Formylderivatives => Formate. 10-Formyltetrahydrofolate + H2O <=> Formate + Tetrahydrofolate (R00944, EC 3.5.1.10). Catalysed by formyltetrahydrofolate deformylase: purU (K0H63_06180).

Other genes on the map
- K0H63_11105: NAD(P)-dependent oxidoreductase

Modules complete in this genome
- Glyoxylate cycle (M00012)
- Glycine cleavage system (M00621)
